Cell division > cytokinesis > cell-plate formation > protein kinase (alpha-AURORA/AUR)
Lotus japonicus, MapMan bin assignment (MapMan store resource 543)

Identifier: 13.4.2.1
Parent bin: Cell division > cytokinesis > cell-plate formation

Genes assigned to this bin (1):
- lotjagi1g1v0409900
